Organism: Mus musculus (translated from human by orthology)
Evidence: text mining, prediction, high-throughput screens or automatic expansion of pathway diagrams; not curated as such by hand

Text-mined or predicted regulation:
- Fos (Protein c-Fos) regulates transcription of [this gene product] [ENCODE-proximal, PAZAR, DoRothEA confidence D; PMID 20139302]
- Transcription factors without a cited paper, each regulates transcription of [this gene product]: Bach2, Foxm1, Hoxa9, Klf5, Mybl2, Sp4, Tgif2, Zbtb33 [ReMap, DoRothEA confidence D]; Bcl11a, Bcl3, Bclaf1, Gata1, Gata2, Gtf2b, Gtf2f1, Kat2a, Mef2a, Mef2c, Mxi1, Nr3c1, Pax5, Sin3a, Sirt6, Smarca4, Srebf1, Taf7, Tcf12, Trim28, Usf2 [ENCODE-proximal]; Cebpa, E2f1, Esr1, Foxp1, Gata3, Mitf, Prdm14, Runx1, Stat1, Tfap2c, Vdr, Znf263 [PAZAR, DoRothEA confidence D]; Cebpb, Fosl2, Foxa2, Hdac2, Hey1, Hnf4g, Rad21, Rxra, Srf, Tcf4 [ENCODE-distal]; Ctcf, Foxa1, Hnf4a [ENCODE-distal, PAZAR, DoRothEA confidence D]; Ep300, Jun, Jund, Sp1, Tbp [ENCODE-distal, ENCODE-proximal]; Ets1, Tal1 [ENCODE-proximal, PAZAR, DoRothEA confidence D]; Irf3 [ARACNe-GTEx, ENCODE-proximal, ReMap, DoRothEA confidence C]; Nfya, Nfyb [ENCODE-proximal, ReMap, DoRothEA confidence D]; Spi1 [JASPAR, PAZAR, DoRothEA confidence C]
- Transcription factors without a cited paper, each represses transcription of [this gene product]: Gli2 [TFactS, DoRothEA confidence D]

Target: H2bc18
Identifier: Q64525
Protein name: Histone H2B type 2-B